Organism: Homo sapiens

Predicted complexes listed under this subunit:
1. [this subunit], PLEKHA5, GINM1 [hu.MAP2]
2. NPTX2, UBASH3B, [this subunit] [hu.MAP3]
3. FAM209A, UBASH3B, [this subunit] [hu.MAP2]

Subunit: RCHY1